One subsystem of AGORA2 Bacteroides uniformis ERR1022412, a genome-scale metabolic model of Bacteroides uniformis ERR1022412, version 2.01: 25 reactions and 23 genes.

1. 4-amino-4-deoxychorismate synthase, EC 2.6.1.85
   chorismate + L-glutamine → 4-amino-4-deoxychorismate + L-glutamate  (cytosol)
   Genes: ERR1022412.contigs.RAST.CDS.290 or ERR1022412.contigs.RAST.CDS.290 or ERR1022412.contigs.RAST.CDS.915
   MetaNetX MNXR30623

2. 4-aminobenzoate synthase, EC 4.1.3.38
   4-amino-4-deoxychorismate → 4-Aminobenzoate + proton + Pyruvate  (cytosol)
   Genes: ERR1022412.contigs.RAST.CDS.914
   MetaNetX MNXR467

3. dihydropteroate synthase, EC 2.5.1.15
   2-Amino-4-hydroxy-6-hydroxymethyl-7,8-dihydropteridine + 4-Aminobenzoate → Dihydropteroate + Water  (cytosol)
   Genes: ERR1022412.contigs.RAST.CDS.460 or ERR1022412.contigs.RAST.CDS.4160
   MetaNetX MNXR1587

4. dihydrofolate synthase, EC 6.3.2.12
   ATP + Dihydropteroate + L-glutamate → ADP + 7,8-Dihydrofolate + proton + hydrogenphosphate  (cytosol)
   Genes: ERR1022412.contigs.RAST.CDS.3277 and ERR1022412.contigs.RAST.CDS.3277
   MetaNetX MNXR32670

5. dihydrofolate reductase, EC 1.5.1.3
   7,8-Dihydrofolate + Nicotinamide adenine dinucleotide phosphate ⇌ Folate + Nicotinamide adenine dinucleotide phosphate - reduced  (cytosol)
   Genes: ERR1022412.contigs.RAST.CDS.2401 or ERR1022412.contigs.RAST.CDS.2075
   MetaNetX MNXR2269

6. Dihydrofolate Reductase, EC 1.5.1.3
   7,8-Dihydrofolate + proton + Nicotinamide adenine dinucleotide phosphate - reduced ⇌ Nicotinamide adenine dinucleotide phosphate + 5,6,7,8-Tetrahydrofolate  (cytosol)
   Genes: ERR1022412.contigs.RAST.CDS.2075 or ERR1022412.contigs.RAST.CDS.2401
   Rhea 15012; KEGG R00939; MetaNetX MNXR97401

7. TetrahydrofolateL-glutamate gamma-ligase (ADP-forming), EC 6.3.2.17
   ATP + L-glutamate + 5,6,7,8-Tetrahydrofolate → ADP + proton + hydrogenphosphate + Tetrahydrofolyl-[Glu](2)  (cytosol)
   Genes: ERR1022412.contigs.RAST.CDS.3277 and ERR1022412.contigs.RAST.CDS.3277
   MetaNetX MNXR82872

8. Formate-Tetrahydrofolate Ligase, EC 6.3.2.17
   ATP + Formate + 5,6,7,8-Tetrahydrofolate → 10-Formyltetrahydrofolate + ADP + hydrogenphosphate  (cytosol)
   Genes: ERR1022412.contigs.RAST.CDS.2907
   MetaNetX MNXR2319

9. Folylpolyglutamate Synthetase (10Fthf), EC 6.3.2.17
   10-Formyltetrahydrofolate + ATP + 4 L-glutamate → 10-formyltetrahydrofolate-[Glu](5) + ADP + 3 Water + proton + hydrogenphosphate  (cytosol)
   Genes: ERR1022412.contigs.RAST.CDS.3277 and ERR1022412.contigs.RAST.CDS.3277
   MetaNetX MNXR81305

10. formyltetrahydrofolate deformylase, EC 3.5.1.10
   10-Formyltetrahydrofolate + Water → Formate + proton + 5,6,7,8-Tetrahydrofolate  (cytosol)
   Genes: ERR1022412.contigs.RAST.CDS.3253
   MetaNetX MNXR2317

11. Glutamate formiminotransferase (EC 2.1.2.5) @ Glutamate formyltransferase
   5-Formiminotetrahydrofolate + L-glutamate ⇌ N-Formimidoyl-L-glutamate + proton + 5,6,7,8-Tetrahydrofolate  (cytosol)
   Genes: ERR1022412.contigs.RAST.CDS.628
   MetaNetX MNXR32839

12. Methenyltetrahydrofolate Cyclohydrolase, EC 3.5.4.9
   Water + 5,10-Methenyltetrahydrofolate ⇌ 10-Formyltetrahydrofolate + proton  (cytosol)
   Genes: ERR1022412.contigs.RAST.CDS.2907 or (ERR1022412.contigs.RAST.CDS.2320 and ERR1022412.contigs.RAST.CDS.2320)
   Rhea 23703; KEGG R01655; MetaNetX MNXR101748

13. dihydropteroate synthase, EC 2.5.1.15
   2-Amino-4-hydroxy-6-hydroxymethyl-7,8-dihydropteridine diphosphate + 4-Aminobenzoate → Dihydropteroate + Diphosphate  (cytosol)
   Genes: ERR1022412.contigs.RAST.CDS.4160 or ERR1022412.contigs.RAST.CDS.460
   MetaNetX MNXR69004

14. alkaline phosphatase (Dihydroneopterin), EC 3.1.3.1
   7,8-dihydroneopterin 3-triphosphate(4-) + 3 Water → Dihydroneopterin + 2 proton + 3 hydrogenphosphate  (cytosol)
   Genes: ERR1022412.contigs.RAST.CDS.4357 or ERR1022412.contigs.RAST.CDS.449 or ERR1022412.contigs.RAST.CDS.4018
   MetaNetX MNXR603

15. dihydroneopterin aldolase, EC 4.1.2.25
   Dihydroneopterin → 2-Amino-4-hydroxy-6-hydroxymethyl-7,8-dihydropteridine + glycolaldehyde  (cytosol)
   Genes: ERR1022412.contigs.RAST.CDS.2151
   MetaNetX MNXR1567

16. 2-amino-4-hydroxy-6-hydroxymethyldihydropteridine diphosphokinase, EC 2.7.6.3
   2-Amino-4-hydroxy-6-hydroxymethyl-7,8-dihydropteridine + ATP → 2-Amino-4-hydroxy-6-hydroxymethyl-7,8-dihydropteridine diphosphate + AMP + proton  (cytosol)
   Genes: ERR1022412.contigs.RAST.CDS.1090 or ERR1022412.contigs.RAST.CDS.2915
   MetaNetX MNXR55638

17. Meso-diaminopimelate D-dehydrogenase, EC 1.4.1.16
   meso-2,6-Diaminoheptanedioate + Water + Nicotinamide adenine dinucleotide phosphate ⇌ proton + L-2-Amino-6-oxopimelate + Nicotinamide adenine dinucleotide phosphate - reduced + Ammonium  (cytosol)
   Genes: ERR1022412.contigs.RAST.CDS.3616
   MetaNetX MNXR93769

18. Formiminotetrahydrofolate Cyclodeaminase (Ec 4.3.1.4), EC 3.2.1.18
   5-Formiminotetrahydrofolate + 2 proton ⇌ 5,10-Methenyltetrahydrofolate + Ammonium  (cytosol)
   Genes: ERR1022412.contigs.RAST.CDS.630
   MetaNetX MNXR82885

19. Methylenetetrahydrofolate Dehydrogenase (NADP), EC 1.5.1.5
   5,10-Methylenetetrahydrofolate + Nicotinamide adenine dinucleotide phosphate ⇌ 5,10-Methenyltetrahydrofolate + Nicotinamide adenine dinucleotide phosphate - reduced  (cytosol)
   Genes: ERR1022412.contigs.RAST.CDS.2320 and ERR1022412.contigs.RAST.CDS.2320
   Rhea 22815; KEGG R01220; MetaNetX MNXR101749

20. 5-Formethyltetrahydrofolate Cyclo-Ligase, EC 6.3.3.2
   5-formyltetrahydrofolate(2-) + ATP → ADP + 5,10-Methenyltetrahydrofolate + hydrogenphosphate  (cytosol)
   Genes: ERR1022412.contigs.RAST.CDS.757
   Rhea 10491; KEGG R02301; MetaNetX MNXR99668

21. methylenetetrahydrofolate reductase NADPH2, EC 1.5.1.20
   5-Methyltetrahydrofolate + Nicotinamide adenine dinucleotide phosphate ⇌ 2 proton + 5,10-Methylenetetrahydrofolate + Nicotinamide adenine dinucleotide phosphate - reduced  (cytosol)
   Genes: ERR1022412.contigs.RAST.CDS.3700
   MetaNetX MNXR3645

22. GTP 7, 8-8, 9-Dihydrolase, EC 3.5.4.16
   GTP + Water → Formamidopyrimidine nucleoside triphosphate  (cytosol)
   Genes: ERR1022412.contigs.RAST.CDS.4377
   MetaNetX MNXR2834

23. Formamidopyrimidine Nucleoside Triphosphate 7, 8-8, 9-Dihydrolase, EC 3.5.4.16
   Formamidopyrimidine nucleoside triphosphate + Water → 2,5-Diaminopyrimidine nucleoside triphosphate + Formate + proton  (cytosol)
   Genes: ERR1022412.contigs.RAST.CDS.4377
   MetaNetX MNXR85297

24. GTP 7, 8-8, 9-Dihydrolase, EC 3.5.4.16
   2,5-Diaminopyrimidine nucleoside triphosphate → 2,5-Diamino-6-(5-triphosphoryl-3,4-trihydroxy-2-oxopentyl)- amino-4-oxopyrimidine  (cytosol)
   Genes: ERR1022412.contigs.RAST.CDS.4377
   MetaNetX MNXR74388

25. 2-Amino-4-Hydroxy-6- (Erythro-1, 2, 3-Trihydroxypropyl) Dihydropteridine Triphosphate 7, 8-8, 9-Dihydrolase, EC 3.5.4.16
   7,8-dihydroneopterin 3-triphosphate(4-) + Water → 2,5-Diamino-6-(5-triphosphoryl-3,4-trihydroxy-2-oxopentyl)- amino-4-oxopyrimidine  (cytosol)
   Genes: ERR1022412.contigs.RAST.CDS.4377
   MetaNetX MNXR74304

Genes: ERR1022412.contigs.RAST.CDS.914, ERR1022412.contigs.RAST.CDS.290, ERR1022412.contigs.RAST.CDS.915, ERR1022412.contigs.RAST.CDS.4357, ERR1022412.contigs.RAST.CDS.449, ERR1022412.contigs.RAST.CDS.4018, ERR1022412.contigs.RAST.CDS.3616, ERR1022412.contigs.RAST.CDS.2401, ERR1022412.contigs.RAST.CDS.2075, ERR1022412.contigs.RAST.CDS.3277, ERR1022412.contigs.RAST.CDS.2151, ERR1022412.contigs.RAST.CDS.460, ERR1022412.contigs.RAST.CDS.4160, ERR1022412.contigs.RAST.CDS.630, ERR1022412.contigs.RAST.CDS.757, ERR1022412.contigs.RAST.CDS.3253, ERR1022412.contigs.RAST.CDS.2907, ERR1022412.contigs.RAST.CDS.628, ERR1022412.contigs.RAST.CDS.1090, ERR1022412.contigs.RAST.CDS.2915, ERR1022412.contigs.RAST.CDS.3700, ERR1022412.contigs.RAST.CDS.2320, ERR1022412.contigs.RAST.CDS.4377

Subsystem: Folate metabolism